Ligand: LRRC4
Organism: Sus scrofa

Receptors in cell-cell communication lists:
1. NTNG2: listed by ConnectomeDB2025; inferred from the human pair; PMID 17973922